Ciclev10032412m.g targets
Citrus clementina, PlantRegMap

Method: promoter scan with the factor's binding motif, no further support

Genes with the motif in their promoter (1495):
Ciclev10020858m.g, Ciclev10001264m.g, Ciclev10005700m.g, Ciclev10030478m.g, Ciclev10010519m.g, Ciclev10009275m.g, Ciclev10013403m.g, Ciclev10019010m.g, Ciclev10030782m.g, Ciclev10018937m.g, Ciclev10024541m.g, Ciclev10012086m.g, Ciclev10009512m.g, Ciclev10027882m.g, Ciclev10007313m.g, Ciclev10017650m.g, Ciclev10004463m.g, Ciclev10021287m.g, Ciclev10024849m.g, Ciclev10011260m.g, Ciclev10009720m.g, Ciclev10032499m.g, Ciclev10027394m.g, Ciclev10001956m.g, Ciclev10019453m.g,
Ciclev10027307m.g, Ciclev10001787m.g, Ciclev10000707m.g, Ciclev10005203m.g, Ciclev10020533m.g, Ciclev10022115m.g, Ciclev10006485m.g, Ciclev10024192m.g, Ciclev10009083m.g, Ciclev10032956m.g, Ciclev10008729m.g, Ciclev10000161m.g, Ciclev10027158m.g, Ciclev10031444m.g, Ciclev10008176m.g, Ciclev10002803m.g, Ciclev10014628m.g, Ciclev10029866m.g, Ciclev10028435m.g, Ciclev10011970m.g, Ciclev10004590m.g, Ciclev10011483m.g, Ciclev10031305m.g, Ciclev10009092m.g, Ciclev10026867m.g,
Ciclev10032410m.g, Ciclev10015088m.g, Ciclev10003409m.g, Ciclev10018782m.g, Ciclev10005534m.g, Ciclev10016017m.g, Ciclev10002668m.g, Ciclev10008116m.g, Ciclev10021061m.g, Ciclev10020648m.g, Ciclev10019481m.g, Ciclev10015921m.g, Ciclev10019581m.g, Ciclev10007054m.g, Ciclev10011062m.g, Ciclev10023358m.g, Ciclev10014497m.g, Ciclev10017390m.g, Ciclev10001115m.g, Ciclev10028942m.g, Ciclev10017421m.g, Ciclev10018829m.g, Ciclev10008662m.g, Ciclev10011927m.g, Ciclev10003092m.g,
Ciclev10012515m.g, Ciclev10019112m.g, Ciclev10014807m.g, Ciclev10026382m.g, Ciclev10029324m.g, Ciclev10004806m.g, Ciclev10020090m.g, Ciclev10023235m.g, Ciclev10000109m.g, Ciclev10019855m.g, Ciclev10031777m.g, Ciclev10006304m.g, Ciclev10028926m.g, Ciclev10031752m.g, Ciclev10032949m.g, Ciclev10023706m.g, Ciclev10021507m.g, Ciclev10018112m.g, Ciclev10007750m.g, Ciclev10013026m.g, Ciclev10017637m.g, Ciclev10000537m.g, Ciclev10003148m.g, Ciclev10011045m.g, Ciclev10034007m.g,
Ciclev10000207m.g, Ciclev10028607m.g, Ciclev10017596m.g, Ciclev10013390m.g, Ciclev10019193m.g, Ciclev10008860m.g, Ciclev10022084m.g, Ciclev10029467m.g, Ciclev10026791m.g, Ciclev10005326m.g, Ciclev10001131m.g, Ciclev10019448m.g, Ciclev10016384m.g, Ciclev10015675m.g, Ciclev10012048m.g, Ciclev10021998m.g, Ciclev10015059m.g, Ciclev10006426m.g, Ciclev10012723m.g, Ciclev10001048m.g, Ciclev10027348m.g, Ciclev10009189m.g, Ciclev10023783m.g, Ciclev10000086m.g, Ciclev10032648m.g,
Ciclev10004066m.g, Ciclev10026666m.g, Ciclev10021127m.g, Ciclev10016927m.g, Ciclev10013769m.g, Ciclev10007112m.g, Ciclev10011108m.g, Ciclev10022767m.g, Ciclev10029481m.g, Ciclev10000921m.g, Ciclev10011783m.g, Ciclev10028522m.g, Ciclev10033173m.g, Ciclev10018911m.g, Ciclev10023819m.g, Ciclev10014177m.g, Ciclev10016328m.g, Ciclev10013023m.g, Ciclev10020065m.g, Ciclev10023893m.g, Ciclev10028040m.g, Ciclev10026722m.g, Ciclev10011081m.g, Ciclev10012493m.g, Ciclev10031757m.g,
Ciclev10017097m.g, Ciclev10029946m.g, Ciclev10027105m.g, Ciclev10020223m.g, Ciclev10027383m.g, Ciclev10022263m.g, Ciclev10008155m.g, Ciclev10025589m.g, Ciclev10030684m.g, Ciclev10001901m.g, Ciclev10015864m.g, Ciclev10030627m.g, Ciclev10023016m.g, Ciclev10002178m.g, Ciclev10025314m.g, Ciclev10013513m.g, Ciclev10016585m.g, Ciclev10000845m.g, Ciclev10011537m.g, Ciclev10033031m.g, Ciclev10013178m.g, Ciclev10026929m.g, Ciclev10003191m.g, Ciclev10023879m.g, Ciclev10021479m.g,
Ciclev10001615m.g, Ciclev10018864m.g, Ciclev10011186m.g, Ciclev10020653m.g, Ciclev10026643m.g, Ciclev10027973m.g, Ciclev10011936m.g, Ciclev10027913m.g, Ciclev10018395m.g, Ciclev10030876m.g, Ciclev10010530m.g, Ciclev10015556m.g, Ciclev10019165m.g, Ciclev10009800m.g, Ciclev10006368m.g, Ciclev10018844m.g, Ciclev10017531m.g, Ciclev10020585m.g, Ciclev10024670m.g, Ciclev10004418m.g, Ciclev10018602m.g, Ciclev10014507m.g, Ciclev10014130m.g, Ciclev10019396m.g, Ciclev10008921m.g,
Ciclev10014817m.g, Ciclev10026766m.g, Ciclev10026115m.g, Ciclev10010436m.g, Ciclev10001389m.g, Ciclev10033276m.g, Ciclev10012823m.g, Ciclev10005815m.g, Ciclev10012868m.g, Ciclev10031697m.g, Ciclev10027417m.g, Ciclev10026661m.g, Ciclev10017356m.g, Ciclev10001055m.g, Ciclev10032069m.g, Ciclev10024698m.g, Ciclev10007208m.g, Ciclev10033827m.g, Ciclev10004873m.g, Ciclev10008181m.g, Ciclev10014403m.g, Ciclev10015115m.g, Ciclev10021601m.g, Ciclev10007591m.g, Ciclev10027338m.g,
Ciclev10026125m.g, Ciclev10001757m.g, Ciclev10024469m.g, Ciclev10010963m.g, Ciclev10013203m.g, Ciclev10027266m.g, Ciclev10001551m.g, Ciclev10014864m.g, Ciclev10016958m.g, Ciclev10022123m.g, Ciclev10006191m.g, Ciclev10026916m.g, Ciclev10013873m.g, Ciclev10004407m.g, Ciclev10032987m.g, Ciclev10023962m.g, Ciclev10020004m.g, Ciclev10011278m.g, Ciclev10023848m.g, Ciclev10003699m.g, Ciclev10020919m.g, Ciclev10003066m.g, Ciclev10033118m.g, Ciclev10017460m.g, Ciclev10033812m.g,
Ciclev10032029m.g, Ciclev10024739m.g, Ciclev10014357m.g, Ciclev10032964m.g, Ciclev10009466m.g, Ciclev10014400m.g, Ciclev10017720m.g, Ciclev10002907m.g, Ciclev10021073m.g, Ciclev10012982m.g, Ciclev10000358m.g, Ciclev10017707m.g, Ciclev10010991m.g, Ciclev10030977m.g, Ciclev10027872m.g, Ciclev10014723m.g, Ciclev10028135m.g, Ciclev10007185m.g, Ciclev10023415m.g, Ciclev10010192m.g, Ciclev10029456m.g, Ciclev10011515m.g, Ciclev10010269m.g, Ciclev10022798m.g, Ciclev10020016m.g,
Ciclev10018259m.g, Ciclev10007209m.g, Ciclev10022751m.g, Ciclev10001464m.g, Ciclev10019421m.g, Ciclev10019266m.g, Ciclev10025370m.g, Ciclev10006339m.g, Ciclev10018412m.g, Ciclev10009612m.g, Ciclev10006934m.g, Ciclev10022474m.g, Ciclev10028986m.g, Ciclev10005100m.g, Ciclev10032244m.g, Ciclev10016980m.g, Ciclev10022793m.g, Ciclev10016278m.g, Ciclev10027794m.g, Ciclev10020719m.g, Ciclev10004783m.g, Ciclev10031039m.g, Ciclev10031989m.g, Ciclev10029703m.g, Ciclev10025774m.g,
Ciclev10001505m.g, Ciclev10015452m.g, Ciclev10033819m.g, Ciclev10014413m.g, Ciclev10027069m.g, Ciclev10020420m.g, Ciclev10013814m.g, Ciclev10030071m.g, Ciclev10013038m.g, Ciclev10021633m.g, Ciclev10026837m.g, Ciclev10025109m.g, Ciclev10007544m.g, Ciclev10019250m.g, Ciclev10012978m.g, Ciclev10021260m.g, Ciclev10025164m.g, Ciclev10033011m.g, Ciclev10024250m.g, Ciclev10023256m.g, Ciclev10008084m.g, Ciclev10006088m.g, Ciclev10004572m.g, Ciclev10031219m.g, Ciclev10028147m.g,
Ciclev10020309m.g, Ciclev10014538m.g, Ciclev10023160m.g, Ciclev10005879m.g, Ciclev10023209m.g, Ciclev10025202m.g, Ciclev10003381m.g, Ciclev10025895m.g, Ciclev10005473m.g, Ciclev10007247m.g, Ciclev10004964m.g, Ciclev10007301m.g, Ciclev10017429m.g, Ciclev10021486m.g, Ciclev10002349m.g, Ciclev10002793m.g, Ciclev10000656m.g, Ciclev10021923m.g, Ciclev10017243m.g, Ciclev10014776m.g, Ciclev10015496m.g, Ciclev10017598m.g, Ciclev10032797m.g, Ciclev10025132m.g, Ciclev10026850m.g,
Ciclev10022416m.g, Ciclev10011811m.g, Ciclev10016401m.g, Ciclev10031292m.g, Ciclev10001325m.g, Ciclev10007357m.g, Ciclev10001440m.g, Ciclev10020454m.g, Ciclev10031803m.g, Ciclev10032160m.g, Ciclev10021077m.g, Ciclev10023199m.g, Ciclev10028130m.g, Ciclev10031574m.g, Ciclev10014057m.g, Ciclev10020322m.g, Ciclev10021128m.g, Ciclev10011370m.g, Ciclev10028058m.g, Ciclev10004154m.g, Ciclev10021422m.g, Ciclev10028143m.g, Ciclev10008844m.g, Ciclev10019145m.g, Ciclev10031633m.g,
Ciclev10013372m.g, Ciclev10023768m.g, Ciclev10012439m.g, Ciclev10007957m.g, Ciclev10021339m.g, Ciclev10008649m.g, Ciclev10020600m.g, Ciclev10016237m.g, Ciclev10028129m.g, Ciclev10002321m.g, Ciclev10026357m.g, Ciclev10029830m.g, Ciclev10025480m.g, Ciclev10021762m.g, Ciclev10032089m.g, Ciclev10024122m.g, Ciclev10032527m.g, Ciclev10027580m.g, Ciclev10028127m.g, Ciclev10019641m.g, Ciclev10014251m.g, Ciclev10028516m.g, Ciclev10033778m.g, Ciclev10005984m.g, Ciclev10011141m.g,
Ciclev10028764m.g, Ciclev10013249m.g, Ciclev10016282m.g, Ciclev10026836m.g, Ciclev10011995m.g, Ciclev10008398m.g, Ciclev10018666m.g, Ciclev10003038m.g, Ciclev10012265m.g, Ciclev10025211m.g, Ciclev10021088m.g, Ciclev10000917m.g, Ciclev10021389m.g, Ciclev10012632m.g, Ciclev10028671m.g, Ciclev10000007m.g, Ciclev10016441m.g, Ciclev10000881m.g, Ciclev10033622m.g, Ciclev10031060m.g, Ciclev10010493m.g, Ciclev10020366m.g, Ciclev10001017m.g, Ciclev10008969m.g, Ciclev10010943m.g,
Ciclev10009914m.g, Ciclev10008765m.g, Ciclev10009865m.g, Ciclev10001527m.g, Ciclev10020717m.g, Ciclev10000205m.g, Ciclev10019961m.g, Ciclev10022370m.g, Ciclev10021279m.g, Ciclev10007723m.g, Ciclev10001161m.g, Ciclev10000821m.g, Ciclev10025192m.g, Ciclev10005039m.g, Ciclev10031187m.g, Ciclev10012202m.g, Ciclev10014010m.g, Ciclev10016575m.g, Ciclev10012501m.g, Ciclev10031652m.g, Ciclev10019935m.g, Ciclev10014701m.g, Ciclev10026660m.g, Ciclev10003369m.g, Ciclev10032622m.g,
Ciclev10000658m.g, Ciclev10028526m.g, Ciclev10031692m.g, Ciclev10020999m.g, Ciclev10010231m.g, Ciclev10000080m.g, Ciclev10011842m.g, Ciclev10026004m.g, Ciclev10030263m.g, Ciclev10001749m.g, Ciclev10003627m.g, Ciclev10028768m.g, Ciclev10012920m.g, Ciclev10018763m.g, Ciclev10009900m.g, Ciclev10021936m.g, Ciclev10008777m.g, Ciclev10013744m.g, Ciclev10014106m.g, Ciclev10031477m.g, Ciclev10010772m.g, Ciclev10010946m.g, Ciclev10004799m.g, Ciclev10005789m.g, Ciclev10019838m.g,
Ciclev10024689m.g, Ciclev10028324m.g, Ciclev10006577m.g, Ciclev10015945m.g, Ciclev10032621m.g, Ciclev10027201m.g, Ciclev10011886m.g, Ciclev10002776m.g, Ciclev10002480m.g, Ciclev10010786m.g, Ciclev10020846m.g, Ciclev10016165m.g, Ciclev10022560m.g, Ciclev10025401m.g, Ciclev10033529m.g, Ciclev10015110m.g, Ciclev10033712m.g, Ciclev10029994m.g, Ciclev10025039m.g, Ciclev10016092m.g, Ciclev10020327m.g, Ciclev10007256m.g, Ciclev10007169m.g, Ciclev10015808m.g, Ciclev10015832m.g,
Ciclev10000513m.g, Ciclev10019771m.g, Ciclev10009930m.g, Ciclev10011923m.g, Ciclev10024817m.g, Ciclev10004507m.g, Ciclev10016515m.g, Ciclev10005366m.g, Ciclev10002216m.g, Ciclev10027474m.g, Ciclev10031089m.g, Ciclev10014943m.g, Ciclev10033634m.g, Ciclev10000889m.g, Ciclev10022286m.g, Ciclev10028754m.g, Ciclev10026263m.g, Ciclev10030707m.g, Ciclev10028139m.g, Ciclev10016917m.g, Ciclev10027831m.g, Ciclev10008027m.g, Ciclev10011800m.g, Ciclev10001810m.g, Ciclev10007196m.g,
Ciclev10011764m.g, Ciclev10008958m.g, Ciclev10010065m.g, Ciclev10004875m.g, Ciclev10032637m.g, Ciclev10033395m.g, Ciclev10018355m.g, Ciclev10029767m.g, Ciclev10015327m.g, Ciclev10022061m.g, Ciclev10023111m.g, Ciclev10031076m.g, Ciclev10002412m.g, Ciclev10026842m.g, Ciclev10012575m.g, Ciclev10018420m.g, Ciclev10005347m.g, Ciclev10002147m.g, Ciclev10001894m.g, Ciclev10032050m.g, Ciclev10009752m.g, Ciclev10030786m.g, Ciclev10001580m.g, Ciclev10009643m.g, Ciclev10025591m.g,
Ciclev10000022m.g, Ciclev10025812m.g, Ciclev10024985m.g, Ciclev10004732m.g, Ciclev10023485m.g, Ciclev10031289m.g, Ciclev10029296m.g, Ciclev10004760m.g, Ciclev10019515m.g, Ciclev10011817m.g, Ciclev10020053m.g, Ciclev10006974m.g, Ciclev10032603m.g, Ciclev10024210m.g, Ciclev10011048m.g, Ciclev10009223m.g, Ciclev10009328m.g, Ciclev10008564m.g, Ciclev10033422m.g, Ciclev10020147m.g, Ciclev10003529m.g, Ciclev10007130m.g, Ciclev10006634m.g, Ciclev10030018m.g, Ciclev10030687m.g,
Ciclev10003704m.g, Ciclev10029309m.g, Ciclev10028353m.g, Ciclev10001231m.g, Ciclev10032215m.g, Ciclev10024583m.g, Ciclev10023992m.g, Ciclev10003643m.g, Ciclev10002693m.g, Ciclev10019853m.g, Ciclev10015086m.g, Ciclev10017504m.g, Ciclev10011438m.g, Ciclev10005720m.g, Ciclev10008288m.g, Ciclev10012342m.g, Ciclev10021639m.g, Ciclev10009811m.g, Ciclev10025712m.g, Ciclev10029657m.g, Ciclev10006140m.g, Ciclev10014421m.g, Ciclev10003829m.g, Ciclev10018161m.g, Ciclev10021732m.g,
Ciclev10004736m.g, Ciclev10032872m.g, Ciclev10017054m.g, Ciclev10019577m.g, Ciclev10000392m.g, Ciclev10010051m.g, Ciclev10028781m.g, Ciclev10011364m.g, Ciclev10001792m.g, Ciclev10008707m.g, Ciclev10029272m.g, Ciclev10030810m.g, Ciclev10006458m.g, Ciclev10028405m.g, Ciclev10004080m.g, Ciclev10026828m.g, Ciclev10009534m.g, Ciclev10012640m.g, Ciclev10031147m.g, Ciclev10033801m.g, Ciclev10020737m.g, Ciclev10020528m.g, Ciclev10006162m.g, Ciclev10007315m.g, Ciclev10024592m.g,
Ciclev10001976m.g, Ciclev10016256m.g, Ciclev10000648m.g, Ciclev10018947m.g, Ciclev10031558m.g, Ciclev10026340m.g, Ciclev10002101m.g, Ciclev10009163m.g, Ciclev10007243m.g, Ciclev10032502m.g, Ciclev10013737m.g, Ciclev10019830m.g, Ciclev10023874m.g, Ciclev10020546m.g, Ciclev10005677m.g, Ciclev10014934m.g, Ciclev10029923m.g, Ciclev10004905m.g, Ciclev10027758m.g, Ciclev10008006m.g, Ciclev10023963m.g, Ciclev10006075m.g, Ciclev10026806m.g, Ciclev10005042m.g, Ciclev10004024m.g,
Ciclev10004841m.g, Ciclev10019820m.g, Ciclev10025250m.g, Ciclev10010387m.g, Ciclev10009511m.g, Ciclev10002989m.g, Ciclev10013484m.g, Ciclev10000627m.g, Ciclev10004277m.g, Ciclev10005406m.g, Ciclev10018373m.g, Ciclev10002246m.g, Ciclev10021527m.g, Ciclev10012046m.g, Ciclev10020161m.g, Ciclev10003231m.g, Ciclev10020241m.g, Ciclev10019924m.g, Ciclev10006168m.g, Ciclev10029386m.g, Ciclev10004155m.g, Ciclev10031301m.g, Ciclev10021063m.g, Ciclev10000027m.g, Ciclev10027357m.g,
Ciclev10027449m.g, Ciclev10000241m.g, Ciclev10005110m.g, Ciclev10011685m.g, Ciclev10007866m.g, Ciclev10009827m.g, Ciclev10001409m.g, Ciclev10000481m.g, Ciclev10001726m.g, Ciclev10020462m.g, Ciclev10021153m.g, Ciclev10006788m.g, Ciclev10005687m.g, Ciclev10011518m.g, Ciclev10018817m.g, Ciclev10021338m.g, Ciclev10026498m.g, Ciclev10009540m.g, Ciclev10009935m.g, Ciclev10030938m.g, Ciclev10001382m.g, Ciclev10022832m.g, Ciclev10033241m.g, Ciclev10028844m.g, Ciclev10026715m.g,
Ciclev10025098m.g, Ciclev10004499m.g, Ciclev10001030m.g, Ciclev10017839m.g, Ciclev10021461m.g, Ciclev10011834m.g, Ciclev10004899m.g, Ciclev10030764m.g, Ciclev10019670m.g, Ciclev10005508m.g, Ciclev10013408m.g, Ciclev10011694m.g, Ciclev10027000m.g, Ciclev10018950m.g, Ciclev10023682m.g, Ciclev10021188m.g, Ciclev10026573m.g, Ciclev10014775m.g, Ciclev10010410m.g, Ciclev10011871m.g, Ciclev10016982m.g, Ciclev10032381m.g, Ciclev10029598m.g, Ciclev10020410m.g, Ciclev10033497m.g,
Ciclev10013788m.g, Ciclev10027736m.g, Ciclev10019319m.g, Ciclev10019740m.g, Ciclev10032834m.g, Ciclev10030111m.g, Ciclev10017323m.g, Ciclev10015243m.g, Ciclev10001640m.g, Ciclev10002369m.g, Ciclev10019918m.g, Ciclev10004891m.g, Ciclev10011466m.g, Ciclev10017198m.g, Ciclev10009213m.g, Ciclev10030031m.g, Ciclev10031808m.g, Ciclev10007250m.g, Ciclev10016706m.g, Ciclev10017565m.g, Ciclev10013206m.g, Ciclev10009304m.g, Ciclev10022056m.g, Ciclev10012248m.g, Ciclev10030908m.g,
Ciclev10024279m.g, Ciclev10006172m.g, Ciclev10023343m.g, Ciclev10031626m.g, Ciclev10031443m.g, Ciclev10006790m.g, Ciclev10021404m.g, Ciclev10022547m.g, Ciclev10027078m.g, Ciclev10007420m.g, Ciclev10000604m.g, Ciclev10029032m.g, Ciclev10011212m.g, Ciclev10033853m.g, Ciclev10004762m.g, Ciclev10027584m.g, Ciclev10011776m.g, Ciclev10021390m.g, Ciclev10008197m.g, Ciclev10021192m.g, Ciclev10011268m.g, Ciclev10031841m.g, Ciclev10023114m.g, Ciclev10002702m.g, Ciclev10014471m.g,
Ciclev10014439m.g, Ciclev10009871m.g, Ciclev10032703m.g, Ciclev10009205m.g, Ciclev10032479m.g, Ciclev10002351m.g, Ciclev10024521m.g, Ciclev10032688m.g, Ciclev10006781m.g, Ciclev10012279m.g, Ciclev10015195m.g, Ciclev10031035m.g, Ciclev10015374m.g, Ciclev10016691m.g, Ciclev10032350m.g, Ciclev10024531m.g, Ciclev10004340m.g, Ciclev10002743m.g, Ciclev10030693m.g, Ciclev10000347m.g, Ciclev10008106m.g, Ciclev10011265m.g, Ciclev10020097m.g, Ciclev10020939m.g, Ciclev10027727m.g,
Ciclev10009623m.g, Ciclev10019379m.g, Ciclev10017949m.g, Ciclev10016002m.g, Ciclev10002444m.g, Ciclev10005213m.g, Ciclev10007600m.g, Ciclev10028561m.g, Ciclev10020073m.g, Ciclev10022174m.g, Ciclev10028670m.g, Ciclev10008384m.g, Ciclev10008545m.g, Ciclev10015324m.g, Ciclev10020815m.g, Ciclev10015064m.g, Ciclev10005200m.g, Ciclev10032277m.g, Ciclev10028684m.g, Ciclev10005128m.g, Ciclev10019778m.g, Ciclev10012754m.g, Ciclev10029823m.g, Ciclev10019965m.g, Ciclev10019054m.g,
Ciclev10004620m.g, Ciclev10000150m.g, Ciclev10021100m.g, Ciclev10004924m.g, Ciclev10026522m.g, Ciclev10009028m.g, Ciclev10026914m.g, Ciclev10010872m.g, Ciclev10026219m.g, Ciclev10028621m.g, Ciclev10031487m.g, Ciclev10005151m.g, Ciclev10029238m.g, Ciclev10015535m.g, Ciclev10015465m.g, Ciclev10023983m.g, Ciclev10020460m.g, Ciclev10022684m.g, Ciclev10025018m.g, Ciclev10006896m.g, Ciclev10024551m.g, Ciclev10018123m.g, Ciclev10015837m.g, Ciclev10006996m.g, Ciclev10020652m.g,
Ciclev10031090m.g, Ciclev10009632m.g, Ciclev10029940m.g, Ciclev10023753m.g, Ciclev10012475m.g, Ciclev10032014m.g, Ciclev10020210m.g, Ciclev10008410m.g, Ciclev10005765m.g, Ciclev10025746m.g, Ciclev10018683m.g, Ciclev10028112m.g, Ciclev10027036m.g, Ciclev10014532m.g, Ciclev10028102m.g, Ciclev10010194m.g, Ciclev10025937m.g, Ciclev10000645m.g, Ciclev10021570m.g, Ciclev10015163m.g, Ciclev10015873m.g, Ciclev10011105m.g, Ciclev10006993m.g, Ciclev10026849m.g, Ciclev10016102m.g,
Ciclev10002391m.g, Ciclev10000949m.g, Ciclev10000876m.g, Ciclev10004606m.g, Ciclev10010348m.g, Ciclev10003139m.g, Ciclev10015070m.g, Ciclev10020348m.g, Ciclev10031493m.g, Ciclev10015907m.g, Ciclev10014760m.g, Ciclev10007906m.g, Ciclev10020501m.g, Ciclev10024728m.g, Ciclev10007633m.g, Ciclev10019847m.g, Ciclev10005223m.g, Ciclev10024197m.g, Ciclev10015418m.g, Ciclev10017056m.g, Ciclev10000382m.g, Ciclev10024788m.g, Ciclev10026670m.g, Ciclev10028060m.g, Ciclev10027539m.g,
Ciclev10014600m.g, Ciclev10033699m.g, Ciclev10027796m.g, Ciclev10012636m.g, Ciclev10004554m.g, Ciclev10029203m.g, Ciclev10024298m.g, Ciclev10026005m.g, Ciclev10000108m.g, Ciclev10030971m.g, Ciclev10022032m.g, Ciclev10003318m.g, Ciclev10025536m.g, Ciclev10028023m.g, Ciclev10028600m.g, Ciclev10000005m.g, Ciclev10016355m.g, Ciclev10001511m.g, Ciclev10013908m.g, Ciclev10000459m.g, Ciclev10009336m.g, Ciclev10010001m.g, Ciclev10010808m.g, Ciclev10008721m.g, Ciclev10008396m.g,
Ciclev10011111m.g, Ciclev10014523m.g, Ciclev10011910m.g, Ciclev10026654m.g, Ciclev10009152m.g, Ciclev10030630m.g, Ciclev10012365m.g, Ciclev10000835m.g, Ciclev10026079m.g, Ciclev10017115m.g, Ciclev10020307m.g, Ciclev10027956m.g, Ciclev10022720m.g, Ciclev10025009m.g, Ciclev10012015m.g, Ciclev10021488m.g, Ciclev10031671m.g, Ciclev10020829m.g, Ciclev10001625m.g, Ciclev10012893m.g, Ciclev10013766m.g, Ciclev10012554m.g, Ciclev10015815m.g, Ciclev10008812m.g, Ciclev10033283m.g,
Ciclev10006945m.g, Ciclev10011921m.g, Ciclev10015251m.g, Ciclev10000395m.g, Ciclev10011433m.g, Ciclev10027396m.g, Ciclev10026168m.g, Ciclev10028082m.g, Ciclev10001108m.g, Ciclev10009184m.g, Ciclev10029875m.g, Ciclev10024968m.g, Ciclev10032281m.g, Ciclev10001187m.g, Ciclev10008134m.g, Ciclev10029572m.g, Ciclev10009812m.g, Ciclev10030202m.g, Ciclev10005527m.g, Ciclev10005897m.g, Ciclev10009013m.g, Ciclev10021439m.g, Ciclev10016525m.g, Ciclev10030722m.g, Ciclev10009810m.g,
Ciclev10009959m.g, Ciclev10027678m.g, Ciclev10031774m.g, Ciclev10009815m.g, Ciclev10004525m.g, Ciclev10027941m.g, Ciclev10005438m.g, Ciclev10023728m.g, Ciclev10029753m.g, Ciclev10020330m.g, Ciclev10015104m.g, Ciclev10021860m.g, Ciclev10021137m.g, Ciclev10001510m.g, Ciclev10019024m.g, Ciclev10011883m.g, Ciclev10001155m.g, Ciclev10022532m.g, Ciclev10025639m.g, Ciclev10016098m.g, Ciclev10027506m.g, Ciclev10033102m.g, Ciclev10008644m.g, Ciclev10031765m.g, Ciclev10000433m.g,
Ciclev10008039m.g, Ciclev10025811m.g, Ciclev10024229m.g, Ciclev10016859m.g, Ciclev10007171m.g, Ciclev10026205m.g, Ciclev10002295m.g, Ciclev10017790m.g, Ciclev10014185m.g, Ciclev10030357m.g, Ciclev10009314m.g, Ciclev10026595m.g, Ciclev10017551m.g, Ciclev10011554m.g, Ciclev10020615m.g, Ciclev10016973m.g, Ciclev10000678m.g, Ciclev10024977m.g, Ciclev10024455m.g, Ciclev10020275m.g, Ciclev10017075m.g, Ciclev10020962m.g, Ciclev10030734m.g, Ciclev10025400m.g, Ciclev10022095m.g,
Ciclev10019630m.g, Ciclev10009291m.g, Ciclev10026408m.g, Ciclev10028494m.g, Ciclev10010560m.g, Ciclev10017002m.g, Ciclev10033267m.g, Ciclev10011110m.g, Ciclev10030702m.g, Ciclev10007326m.g, Ciclev10008884m.g, Ciclev10028448m.g, Ciclev10006357m.g, Ciclev10006805m.g, Ciclev10000344m.g, Ciclev10005220m.g, Ciclev10002605m.g, Ciclev10020247m.g, Ciclev10019467m.g, Ciclev10012971m.g, Ciclev10013843m.g, Ciclev10026640m.g, Ciclev10031138m.g, Ciclev10008001m.g, Ciclev10023905m.g,
Ciclev10031165m.g, Ciclev10011531m.g, Ciclev10033001m.g, Ciclev10015641m.g, Ciclev10008440m.g, Ciclev10017852m.g, Ciclev10009520m.g, Ciclev10014639m.g, Ciclev10004942m.g, Ciclev10017232m.g, Ciclev10022219m.g, Ciclev10020159m.g, Ciclev10011409m.g, Ciclev10004787m.g, Ciclev10004965m.g, Ciclev10021564m.g, Ciclev10002089m.g, Ciclev10008489m.g, Ciclev10028056m.g, Ciclev10019956m.g, Ciclev10031568m.g, Ciclev10017101m.g, Ciclev10031458m.g, Ciclev10022949m.g, Ciclev10020947m.g,
Ciclev10025386m.g, Ciclev10015960m.g, Ciclev10022753m.g, Ciclev10003466m.g, Ciclev10032798m.g, Ciclev10017676m.g, Ciclev10017706m.g, Ciclev10002868m.g, Ciclev10019132m.g, Ciclev10021292m.g, Ciclev10020878m.g, Ciclev10013715m.g, Ciclev10032510m.g, Ciclev10026083m.g, Ciclev10025929m.g, Ciclev10006385m.g, Ciclev10012026m.g, Ciclev10029982m.g, Ciclev10012055m.g, Ciclev10003721m.g, Ciclev10022291m.g, Ciclev10032126m.g, Ciclev10000425m.g, Ciclev10031437m.g, Ciclev10029534m.g,
Ciclev10021027m.g, Ciclev10012995m.g, Ciclev10007513m.g, Ciclev10004576m.g, Ciclev10004957m.g, Ciclev10014969m.g, Ciclev10015254m.g, Ciclev10029669m.g, Ciclev10022413m.g, Ciclev10011054m.g, Ciclev10021624m.g, Ciclev10012894m.g, Ciclev10012553m.g, Ciclev10023925m.g, Ciclev10013763m.g, Ciclev10016120m.g, Ciclev10000991m.g, Ciclev10006569m.g, Ciclev10014994m.g, Ciclev10005133m.g, Ciclev10024683m.g, Ciclev10009111m.g, Ciclev10019537m.g, Ciclev10001334m.g, Ciclev10016167m.g,
Ciclev10031235m.g, Ciclev10024190m.g, Ciclev10026995m.g, Ciclev10033910m.g, Ciclev10025169m.g, Ciclev10019596m.g, Ciclev10008892m.g, Ciclev10005020m.g, Ciclev10012160m.g, Ciclev10032550m.g, Ciclev10022679m.g, Ciclev10027387m.g, Ciclev10021853m.g, Ciclev10018939m.g, Ciclev10014065m.g, Ciclev10015091m.g, Ciclev10025621m.g, Ciclev10012243m.g, Ciclev10032119m.g, Ciclev10030055m.g, Ciclev10013826m.g, Ciclev10001967m.g, Ciclev10012502m.g, Ciclev10019301m.g, Ciclev10016107m.g,
Ciclev10030855m.g, Ciclev10029908m.g, Ciclev10013473m.g, Ciclev10011271m.g, Ciclev10013107m.g, Ciclev10012450m.g, Ciclev10001661m.g, Ciclev10027247m.g, Ciclev10005563m.g, Ciclev10033035m.g, Ciclev10010952m.g, Ciclev10022644m.g, Ciclev10010433m.g, Ciclev10014699m.g, Ciclev10018836m.g, Ciclev10004630m.g, Ciclev10026403m.g, Ciclev10002655m.g, Ciclev10003954m.g, Ciclev10008145m.g, Ciclev10013959m.g, Ciclev10001096m.g, Ciclev10009911m.g, Ciclev10030903m.g, Ciclev10021004m.g,
Ciclev10025247m.g, Ciclev10017835m.g, Ciclev10013710m.g, Ciclev10031492m.g, Ciclev10016477m.g, Ciclev10021253m.g, Ciclev10013140m.g, Ciclev10016175m.g, Ciclev10023592m.g, Ciclev10003113m.g, Ciclev10021198m.g, Ciclev10012022m.g, Ciclev10029610m.g, Ciclev10006336m.g, Ciclev10012547m.g, Ciclev10016133m.g, Ciclev10019043m.g, Ciclev10009135m.g, Ciclev10017785m.g, Ciclev10012618m.g, Ciclev10027040m.g, Ciclev10011418m.g, Ciclev10019980m.g, Ciclev10001022m.g, Ciclev10008821m.g,
Ciclev10021025m.g, Ciclev10016259m.g, Ciclev10014197m.g, Ciclev10027999m.g, Ciclev10007972m.g, Ciclev10029486m.g, Ciclev10008149m.g, Ciclev10006472m.g, Ciclev10024691m.g, Ciclev10004629m.g, Ciclev10001599m.g, Ciclev10023760m.g, Ciclev10008557m.g, Ciclev10021228m.g, Ciclev10000639m.g, Ciclev10000089m.g, Ciclev10008808m.g, Ciclev10010371m.g, Ciclev10004329m.g, Ciclev10010088m.g, Ciclev10026181m.g, Ciclev10031823m.g, Ciclev10024287m.g, Ciclev10002843m.g, Ciclev10013848m.g,
Ciclev10025320m.g, Ciclev10004012m.g, Ciclev10029217m.g, Ciclev10028769m.g, Ciclev10032971m.g, Ciclev10000065m.g, Ciclev10019618m.g, Ciclev10006720m.g, Ciclev10000709m.g, Ciclev10028086m.g, Ciclev10018728m.g, Ciclev10014248m.g, Ciclev10006631m.g, Ciclev10025088m.g, Ciclev10015211m.g, Ciclev10006917m.g, Ciclev10023600m.g, Ciclev10027091m.g, Ciclev10032582m.g, Ciclev10028231m.g, Ciclev10021379m.g, Ciclev10000527m.g, Ciclev10023088m.g, Ciclev10010071m.g, Ciclev10005645m.g,
Ciclev10021409m.g, Ciclev10023375m.g, Ciclev10002694m.g, Ciclev10016434m.g, Ciclev10022969m.g, Ciclev10003133m.g, Ciclev10022755m.g, Ciclev10016721m.g, Ciclev10007272m.g, Ciclev10032969m.g, Ciclev10021529m.g, Ciclev10009697m.g, Ciclev10030851m.g, Ciclev10015688m.g, Ciclev10013303m.g, Ciclev10005353m.g, Ciclev10019476m.g, Ciclev10003776m.g, Ciclev10025904m.g, Ciclev10004207m.g, Ciclev10004405m.g, Ciclev10031761m.g, Ciclev10031957m.g, Ciclev10018139m.g, Ciclev10011707m.g,
Ciclev10001832m.g, Ciclev10020595m.g, Ciclev10003580m.g, Ciclev10004351m.g, Ciclev10031682m.g, Ciclev10009657m.g, Ciclev10032697m.g, Ciclev10015622m.g, Ciclev10008343m.g, Ciclev10011464m.g, Ciclev10017172m.g, Ciclev10018548m.g, Ciclev10025286m.g, Ciclev10001047m.g, Ciclev10006263m.g, Ciclev10011306m.g, Ciclev10009303m.g, Ciclev10018555m.g, Ciclev10028824m.g, Ciclev10021543m.g, Ciclev10006143m.g, Ciclev10014656m.g, Ciclev10006545m.g, Ciclev10028136m.g, Ciclev10026597m.g,
Ciclev10018393m.g, Ciclev10022737m.g, Ciclev10005872m.g, Ciclev10016916m.g, Ciclev10007532m.g, Ciclev10011655m.g, Ciclev10028720m.g, Ciclev10015100m.g, Ciclev10010284m.g, Ciclev10002925m.g, Ciclev10017914m.g, Ciclev10021015m.g, Ciclev10017889m.g, Ciclev10025029m.g, Ciclev10015360m.g, Ciclev10005112m.g, Ciclev10017228m.g, Ciclev10020883m.g, Ciclev10012013m.g, Ciclev10019386m.g, Ciclev10022085m.g, Ciclev10033548m.g, Ciclev10005270m.g, Ciclev10025915m.g, Ciclev10005919m.g,
Ciclev10020574m.g, Ciclev10014773m.g, Ciclev10010507m.g, Ciclev10003356m.g, Ciclev10014491m.g, Ciclev10010448m.g, Ciclev10024590m.g, Ciclev10025220m.g, Ciclev10010527m.g, Ciclev10016129m.g, Ciclev10012094m.g, Ciclev10019337m.g, Ciclev10004558m.g, Ciclev10002112m.g, Ciclev10029517m.g, Ciclev10008628m.g, Ciclev10032684m.g, Ciclev10013227m.g, Ciclev10033615m.g, Ciclev10020092m.g, Ciclev10013792m.g, Ciclev10025612m.g, Ciclev10024792m.g, Ciclev10016654m.g, Ciclev10007151m.g,
Ciclev10027127m.g, Ciclev10016094m.g, Ciclev10004290m.g, Ciclev10021941m.g, Ciclev10026750m.g, Ciclev10005219m.g, Ciclev10001720m.g, Ciclev10004705m.g, Ciclev10002346m.g, Ciclev10033760m.g, Ciclev10013775m.g, Ciclev10024947m.g, Ciclev10019503m.g, Ciclev10030504m.g, Ciclev10029281m.g, Ciclev10022120m.g, Ciclev10003814m.g, Ciclev10012109m.g, Ciclev10030882m.g, Ciclev10012635m.g, Ciclev10033318m.g, Ciclev10026304m.g, Ciclev10015544m.g, Ciclev10011254m.g, Ciclev10021399m.g,
Ciclev10006124m.g, Ciclev10016374m.g, Ciclev10000559m.g, Ciclev10007031m.g, Ciclev10019069m.g, Ciclev10017285m.g, Ciclev10008014m.g, Ciclev10023475m.g, Ciclev10006821m.g, Ciclev10030884m.g, Ciclev10026925m.g, Ciclev10031922m.g, Ciclev10022948m.g, Ciclev10013286m.g, Ciclev10015508m.g, Ciclev10015833m.g, Ciclev10008720m.g, Ciclev10031175m.g, Ciclev10028004m.g, Ciclev10020723m.g, Ciclev10024243m.g, Ciclev10018545m.g, Ciclev10033658m.g, Ciclev10008169m.g, Ciclev10019329m.g,
Ciclev10031813m.g, Ciclev10018333m.g, Ciclev10004933m.g, Ciclev10028078m.g, Ciclev10005606m.g, Ciclev10018443m.g, Ciclev10024484m.g, Ciclev10000608m.g, Ciclev10001715m.g, Ciclev10019278m.g, Ciclev10019479m.g, Ciclev10001927m.g, Ciclev10005000m.g, Ciclev10001327m.g, Ciclev10007403m.g, Ciclev10033640m.g, Ciclev10013073m.g, Ciclev10032930m.g, Ciclev10029210m.g, Ciclev10021674m.g, Ciclev10017406m.g, Ciclev10000508m.g, Ciclev10029887m.g, Ciclev10003928m.g, Ciclev10005889m.g,
Ciclev10018625m.g, Ciclev10009435m.g, Ciclev10027724m.g, Ciclev10003084m.g, Ciclev10022373m.g, Ciclev10019276m.g, Ciclev10007546m.g, Ciclev10021871m.g, Ciclev10030660m.g, Ciclev10027622m.g, Ciclev10004560m.g, Ciclev10021118m.g, Ciclev10007510m.g, Ciclev10019940m.g, Ciclev10020783m.g, Ciclev10033010m.g, Ciclev10031918m.g, Ciclev10025331m.g, Ciclev10017900m.g, Ciclev10007290m.g, Ciclev10024403m.g, Ciclev10016498m.g, Ciclev10014235m.g, Ciclev10000761m.g, Ciclev10007273m.g,
Ciclev10018025m.g, Ciclev10029205m.g, Ciclev10025114m.g, Ciclev10003431m.g, Ciclev10018772m.g, Ciclev10022064m.g, Ciclev10011623m.g, Ciclev10031572m.g, Ciclev10030945m.g, Ciclev10012087m.g, Ciclev10028909m.g, Ciclev10015442m.g, Ciclev10020784m.g, Ciclev10004452m.g, Ciclev10022348m.g, Ciclev10017987m.g, Ciclev10004474m.g, Ciclev10002292m.g, Ciclev10026193m.g, Ciclev10031619m.g, Ciclev10014441m.g, Ciclev10014513m.g, Ciclev10018877m.g, Ciclev10003969m.g, Ciclev10018721m.g,
Ciclev10012408m.g, Ciclev10007082m.g, Ciclev10015966m.g, Ciclev10013256m.g, Ciclev10027927m.g, Ciclev10027131m.g, Ciclev10026728m.g, Ciclev10015335m.g, Ciclev10010716m.g, Ciclev10022260m.g, Ciclev10000779m.g, Ciclev10016695m.g, Ciclev10019735m.g, Ciclev10013759m.g, Ciclev10005325m.g, Ciclev10021611m.g, Ciclev10012334m.g, Ciclev10005140m.g, Ciclev10025260m.g, Ciclev10015595m.g
